(R)-pantothenate biosynthesis in Paenirhizobium naphthalenivorans

Class: Cofactor biosynthesis. Proteins placed by automatic annotation (unreviewed entries).

Sub-pathway: (R)-pantoate from 3-methyl-2-oxobutanoate
Step 1 of 2: 3-methyl-2-oxobutanoate hydroxymethyltransferase (EC 2.1.2.11). Genes: panB (RNA01_37450, A0A512HMZ6)
  (6R)-5,10-methylene-5,6,7,8-tetrahydrofolate + 3-methyl-2-oxobutanoate + H2O = 2-dehydropantoate + (6S)-5,6,7,8-tetrahydrofolate [RHEA:11824]

Sub-pathway: (R)-pantothenate from (R)-pantoate and beta-alanine
Step 1 of 1: pantoate--beta-alanine ligase (AMP-forming) (EC 6.3.2.1). Genes: panC (RNA01_37440, A0A512HMZ0)
  (R)-pantoate + beta-alanine + ATP = (R)-pantothenate + AMP + diphosphate + H(+) [RHEA:10912]
